Glutathione biosynthesis in Cupriavidus pauculus

Class: Sulfur metabolism. Proteins placed by automatic annotation (unreviewed entries).

Sub-pathway: glutathione from L-cysteine and L-glutamate
Step 2 of 2: glutathione synthase (EC 6.3.2.3). Genes: gshB (CYJ10_02345, A0A2N5CIX0), gshB (EHF44_04165, A0A3G8GZG1), gshB (FOB72_13275, A0A5P2H5L1)
  gamma-L-glutamyl-L-cysteine + glycine + ATP = glutathione + ADP + phosphate + H(+) [RHEA:13557]
